Glycogen biosynthesis in Physeter macrocephalus

Class: Glycan biosynthesis. Proteins placed by automatic annotation (unreviewed entries).

Member: glycogen(starch) synthase (EC 2.4.1.11). Genes: GYS1 (A0A2Y9EZV2), GYS2 (A0A2Y9FRA3)
  [(1->4)-alpha-D-glucosyl](n) + UDP-alpha-D-glucose = [(1->4)-alpha-D-glucosyl](n+1) + UDP + H(+) [RHEA:18549]
Member: UTP--glucose-1-phosphate uridylyltransferase (EC 2.7.7.9). Genes: UGP2 (A0A2Y9EZD9)
  alpha-D-glucose 1-phosphate + UTP + H(+) = UDP-alpha-D-glucose + diphosphate [RHEA:19889]
